Organism: Eucalyptus grandis
Source: MapMan bin assignment (MapMan 3, Phytozome 201)

Genes assigned to this bin (1):
- LOC104444613 (pyruvate dehydrogenase E1 component subunit beta-3, chloroplastic)

MapMan bin: lipid metabolism > FA synthesis and FA elongation > pyruvate DH
Identifier: 11.1.31
Parent bin: lipid metabolism > FA synthesis and FA elongation
